Organism: Actinidia chinensis
Source: MapMan bin assignment (PLAZA 5.0)

Genes assigned to this bin (2):
- Actinidia03749
- Actinidia24075

MapMan bin: Nucleotide metabolism > pyrimidines > de novo biosynthesis > carbamoyl phosphate synthetase heterodimer > large subunit
Identifier: 6.2.1.1.1
Parent bin: Nucleotide metabolism > pyrimidines > de novo biosynthesis > carbamoyl phosphate synthetase heterodimer
